Organism: Mus musculus (translated from human by orthology)
Evidence: text mining, prediction, high-throughput screens or automatic expansion of pathway diagrams; not curated as such by hand

Text-mined or predicted regulation:
Egf (Pro-epidermal growth factor) acts on [this gene product] [BEL-Large-Corpus; PMID 17081983]
Gli2 (Transcription activator GLI2) represses transcription of [this gene product] [TFactS, DoRothEA confidence D; PMID 14691458]
Transcription factors without a cited paper, each regulates transcription of [this gene product]: Cebpa, Ets1, Hnf4a, Tfap2c [PAZAR, DoRothEA confidence D]; E2f1, Yy1 [ENCODE-proximal]; Ep300 [ENCODE-distal]; Tp53 [RegNetwork, TRED, DoRothEA confidence D]
Phosphorylation at Ser137 by Egf [BEL-Large-Corpus; PMID 17081983]
Phosphorylation at Ser139 by Egf [BEL-Large-Corpus; PMID 17081983]
Phosphorylation at Thr337 by Camkk1 [PhosphoNetworks]

Target: Clk1
Identifier: P22518
Protein name: Dual specificity protein kinase CLK1